CRISPR-Cas system in Draconibacterium orientale FH5T

Genome GCF_000626635.1 (Bacteroidota); 2 of 46 orthologous groups present.

- Cas1, CRISPR-Cas system-associated integrase Cas1 (COG1518): FH5T_RS16205 (WP_038561147.1, 296 aa)
- Cas9, CRISPR-Cas system type-II protein Cas9 (COG3513): FH5T_RS16185 (WP_051567956.1, 733 aa), FH5T_RS21365 (WP_157470842.1, 309 aa), FH5T_RS21370 (WP_051567955.1, 258 aa)
Not found in this genome: Cas3 (COG1203), Csm5 (COG1332), Cmr4 (COG1336), Csm3 (COG1337), Cas2 (COG1343), Cas10 (COG1353), Cmr1 (COG1367), Csm2 (COG1421), Cas4 (COG1468), Csx1 (COG1517), Csm4 (COG1567), Cas6 (COG1583), Cmr6 (COG1604), Cas5 (COG1688), Cmr3 (COG1769), Cas7 (COG1857), Cas3 (COG2254), Cmr5 (COG3337), Csa3 (COG3415), Cas7 (COG3649), Csm6 (COG4006), Cas4 (COG4343), Cas6a (COG5551), Cas10d (COG5930), Cas12a (COG5931), Cas3f (COG5932), Cas5f (COG5933), Cas6e (COG5934), Cas6f (COG5935), Cas7f (COG5936), Cas8a4 (COG5937), Cas8b1 (COG5938), Cas8b2 (COG5939), Cas8b3 (COG5940), Cas8c (COG5941), Cas8e (COG5942), Cas8f (COG5943), Cas8g1 (COG5944), Csb1gr7 (COG5945), Csb5gr5 (COG5946), Csc1gr5 (COG5947), Csc2gr7 (COG5948), Cse2gr11 (COG5949), Csx10gr5 (COG5950)
